Target: Tecta
Organism: Rattus norvegicus (translated from human by orthology)
Evidence: text mining, prediction, high-throughput screens or automatic expansion of pathway diagrams; not curated as such by hand
Identifier: D4A7Z6

Text-mined or predicted regulation:
1. Transcription factors without a cited paper, each regulates transcription of Tecta: A0A8I5ZMQ8, Egr1, Gata2, Mitf [PAZAR, DoRothEA confidence D]; Foxa1 [HOCOMOCO, PAZAR, DoRothEA confidence C]